Auxin transport

Organism: Oryza glaberrima
Source: Plant Reactome R-OGL-8868860; GO: auxin transport (GO:0060918)

Inferred computationally, by protein orthology, from the curated rice pathway; names of forms and residue numbers follow that pathway's proteins.

Part of: Hormone signaling, transport, and metabolism
Sub-pathways:
- Polar auxin transport
- Intracellular auxin transport

Members (sub-pathways included) (14): LOC127756550, LOC127773871, LOC127775861, LOC127781531, LOC127782855, LOC127783574, LOC127785394, LOC127785503, ORGLA02G0223100, ORGLA04G0064700, ORGLA07G0093400, ORGLA08G0232000, ORGLA09G0120800, ORGLA09G0153100